UDP-alpha-D-glucuronate biosynthesis in Orrella dioscoreae

Class: Nucleotide-sugar biosynthesis. Proteins placed by automatic annotation (unreviewed entries).

Sub-pathway: UDP-alpha-D-glucuronate from UDP-alpha-D-glucose
Step 1 of 1: UDP-glucose 6-dehydrogenase (EC 1.1.1.22). Genes: ODI_R0322 (A0A1C3K4P0)
  UDP-alpha-D-glucose + 2 NAD(+) + H2O = UDP-alpha-D-glucuronate + 2 NADH + 3 H(+) [RHEA:23596]
